A KEGG organism pathway
Organism: Nocardioidaceae bacterium TYQ2 (Prokaryotes > Bacteria > Actinomycetota > unclassified Nocardioidaceae)
The steps and any description are KEGG's general ones. This genome's genes are matched to them by orthology.

[Reactions]
  Trinitrotoluene => 4-Hydroxylamino-2,6-dinitrotoluene. Trinitrotoluene + 2 NADPH + 2 H+ <=> 4-Hydroxylamino-2,6-dinitrotoluene + 2 NADP+ + H2O (R08014, EC 1.-.-.-). Catalysed by N-ethylmaleimide reductase: KLP28_07610, KLP28_13080.
  Trinitrotoluene => 4-Hydroxylamino-2,6-dinitrotoluene. Trinitrotoluene + 2 NADH + 2 H+ <=> 4-Hydroxylamino-2,6-dinitrotoluene + 2 NAD+ + H2O (R08017, EC 1.-.-.-). Catalysed by N-ethylmaleimide reductase: KLP28_07610, KLP28_13080.
  Trinitrotoluene => 2-Hydroxylamino-4,6-dinitrotoluene. Trinitrotoluene + 2 NADH + 2 H+ <=> 2-Hydroxylamino-4,6-dinitrotoluene + 2 NAD+ + H2O (R08042, EC 1.-.-.-). Catalysed by N-ethylmaleimide reductase: KLP28_07610, KLP28_13080.

This pathway is Nitrotoluene degradation - Nocardioidaceae bacterium TYQ2.
KEGG pathway nbt00633
Class: Metabolism > Xenobiotics biodegradation and metabolism
